Organism: Carpinus fangiana
Source: MapMan bin assignment (PLAZA 5.0)

Genes assigned to this bin (1):
- Cfa011201

MapMan bin: Lipid metabolism > sphingolipid biosynthesis > glycosylinositol phosphorylceramide (GIPC) biosynthesis > GIPC N-acetylglucosamine transferase (GINT1)
Identifier: 5.4.14.4
Parent bin: Lipid metabolism > sphingolipid biosynthesis > glycosylinositol phosphorylceramide (GIPC) biosynthesis
